L-arabinose degradation via L-ribulose in Natronincola ferrireducens

Class: Carbohydrate degradation. Proteins placed by automatic annotation (unreviewed entries).

Sub-pathway: D-xylulose 5-phosphate from L-arabinose (bacterial route)
Step 2 of 3: ribulokinase (EC 2.7.1.16). Genes: araB (SAMN05660472_02437, A0A1G9GIQ8)
  L-ribulose + ATP = L-ribulose 5-phosphate + ADP + H(+) [RHEA:22072]
  D-ribulose + ATP = D-ribulose 5-phosphate + ADP + H(+) [RHEA:17601]
